Menaquinone biosynthesis in Paraoerskovia sediminicola NBRC 108565

Genome GCF_030296575.1 (Actinomycetota); 7 of 12 orthologous groups present.

- MenF, Isochorismate synthase (COG1169; EC 5.4.4.2): QUE47_RS02835 (WP_286218481.1, 497 aa)
  chorismate = isochorismate
- MenH, 2-succinyl-6-hydroxy-2,4-cyclohexadiene-1-carboxylate synthase (COG0596; EC 4.2.99.20): QUE47_RS01675 (WP_286218308.1, 267 aa), QUE47_RS03555 (WP_286219376.1, 530 aa), QUE47_RS03755 (WP_286218624.1, 269 aa), QUE47_RS08875 (WP_286216990.1, 266 aa), QUE47_RS09080 (WP_286217021.1, 324 aa), QUE47_RS13175 (WP_286217661.1, 291 aa)
  5-enolpyruvoyl-6-hydroxy-2-succinyl-cyclohex-3-ene-1-carboxylate = (1R,6R)-6-hydroxy-2-succinyl-cyclohexa-2,4-diene-1-carboxylate + pyruvate
- MenE/FadK, O-succinylbenzoic acid-CoA ligase (COG0318; EC 6.2.1.26): QUE47_RS00370 (WP_286218105.1, 503 aa), QUE47_RS02880 (WP_286218488.1, 292 aa), QUE47_RS02885 (WP_286218489.1, 117 aa), QUE47_RS04960 (WP_286218820.1, 602 aa)
  2-succinylbenzoate + ATP + CoA = 2-succinylbenzoyl-CoA + AMP + diphosphate
- MenB, 1,4-dihydroxy-2-naphthoyl-CoA synthase (COG0447; EC 4.1.3.36): QUE47_RS02875 (WP_286218487.1, 321 aa)
  2-succinylbenzoyl-CoA + H(+) = 1,4-dihydroxy-2-naphthoyl-CoA + H2O
- FadM, 1,4-dihydroxy-2-naphthoyl-CoA hydrolase (COG0824; EC 3.1.2.28): QUE47_RS00275 (WP_286218088.1, 164 aa), QUE47_RS12670 (WP_286217584.1, 175 aa)
  1,4-dihydroxy-2-naphthoyl-CoA + H2O = 1,4-dihydroxy-2-naphthoate + CoA + H(+)
- MenA, 1,4-dihydroxy-2-naphthoate polyprenyltransferase (COG1575; EC 2.5.1.74): QUE47_RS02890 (WP_286218490.1, 289 aa)
  an all-trans-polyprenyl diphosphate + 1,4-dihydroxy-2-naphthoate + H(+) = a 2-demethylmenaquinol + CO2 + diphosphate
- Add, 6-amino-6-deoxyfutalosine deaminase (COG1816; EC 3.5.4.40): QUE47_RS01040 (WP_286218215.1, 365 aa), QUE47_RS02535 (WP_286218433.1, 383 aa)
  6-amino-6-deoxyfutalosine + H2O + H(+) = futalosine + NH4(+)
Not found in this genome: MenD (COG1165), MenC (COG1441), MqnA (COG1427), MtnN (COG0775), MqnD (COG2107)
